Organism: Plasmodium falciparum

Inferred computationally, by protein orthology, from the curated human pathway; names of forms and residue numbers follow that pathway's proteins.

Steps (the source gives no order):

Step 1. PC is converted to PS by PTDSS1
Equation: Ser [cytosol] + PC [endoplasmic reticulum membrane] -> PS [endoplasmic reticulum membrane] + Cho [cytosol]
Enzyme or catalyst: PTDSS1 (PF3D7_1366800) [endoplasmic reticulum membrane], transferase activity (EC 2)
Where:
  Ser = L-serine zwitterion
  PC = 1,2-diacyl-sn-glycero-3-phosphocholine
  PS = 3-sn-phosphatidyl-L-serine
  Cho = choline
PMID: 9642289, 19014349
Follows, from another pathway: CDP-Cho and DAG are converted to PC by CEPT1 at the ER membrane; PC is exchanged with PI by PITPNB; 1-acyl LPC is acylated to PC by LPCAT; 2-acyl LPC is acylated to PC by LPCAT

Step 2. PE is converted to PS by PTDSS2
Equation: Ser [cytosol] + PE [endoplasmic reticulum membrane] -> PS [endoplasmic reticulum membrane] + ETA [cytosol]
Enzyme or catalyst: PTDSS2 (PF3D7_1366800) [endoplasmic reticulum membrane], transferase activity (EC 2)
Where:
  PE = phosphatidylethanolamine zwitterion
  ETA = ethanolaminium(1+)
PMID: 9642289, 19014349
Follows, from another pathway: CDP-ETA and DAG are converted to PE by CEPT1/EPT1; 1-acyl LPE is acylated to PE by LPEAT; 2-acyl LPE is acylated to PE by LPEAT

Participating genes (1): PF3D7_1366800

These steps make up the pathway: Synthesis of PS
Reactome R-PFA-1483101; GO: phosphatidylserine biosynthetic process (GO:0006659)

Parent pathway: Glycerophospholipid biosynthesis

PMID: 9642289, 19014349